Pathway: Mycolic acid biosynthesis - Acetobacterium wieringae
KEGG pathway awi00074
Organism: Acetobacterium wieringae (Prokaryotes > Bacteria > Clostridia > Acetobacterium)
Derived from the reference map by orthology, which does not show that the pathway is active here.
Only part of this genome's gene assignments is listed here.
Class: Metabolism > Lipid metabolism

[Reactions]
- Malonyl-CoA + Acyl-carrier protein => Malonyl-[acyl-carrier protein]. Malonyl-CoA + Acyl-carrier protein <=> CoA + Malonyl-[acyl-carrier protein] (R01626, EC 2.3.1.39). Catalysed by [acyl-carrier-protein] S-malonyltransferase: CHL1_001807.
